Phosphatidylethanolamine biosynthesis in Phytophthora ramorum

Class: Phospholipid metabolism. Proteins placed by automatic annotation (unreviewed entries).

Sub-pathway: phosphatidylethanolamine from CDP-diacylglycerol
Step 2 of 2: phosphatidylserine decarboxylase (EC 4.1.1.65). Genes: Phyra83043 (H3GZ56)
  a 1,2-diacyl-sn-glycero-3-phospho-L-serine + H(+) = a 1,2-diacyl-sn-glycero-3-phosphoethanolamine + CO2 [RHEA:20828]

Not placed at a step:
Other members. Genes: Phyra77661 (H3GME6)
